L-methionine biosynthesis via de novo pathway in Sphingomonas lutea

Class: Amino-acid biosynthesis. Proteins placed by automatic annotation (unreviewed entries).

Sub-pathway: L-homoserine from L-aspartate
Step 1 of 3: aspartate kinase (EC 2.7.2.4). Genes: H9L13_03770 (A0A7G9SKZ0)
  L-aspartate + ATP = 4-phospho-L-aspartate + ADP [RHEA:23776]
Step 2 of 3: aspartate-semialdehyde dehydrogenase (EC 1.2.1.11). Genes: asd (H9L13_07325, A0A7G9SFA4)
  L-aspartate 4-semialdehyde + phosphate + NADP(+) = 4-phospho-L-aspartate + NADPH + H(+) [RHEA:24284]

Sub-pathway: L-methionine from L-homocysteine (MetH route)
Step 1 of 1: methionine synthase (EC 2.1.1.13). Genes: metH (H9L13_11760, A0A7G9SHE4)
  (6S)-5-methyl-5,6,7,8-tetrahydrofolate + L-homocysteine = (6S)-5,6,7,8-tetrahydrofolate + L-methionine [RHEA:11172]
